Biosynthesis of various plant secondary metabolites - Pantoea phytobeneficialis
KEGG pathway ppho00999
Organism: Pantoea phytobeneficialis (Prokaryotes > Bacteria > Enterobacteria > Pantoea)
Projected from a reference pathway through KEGG orthologs, so not all of it need apply to this organism.
Class: Metabolism > Biosynthesis of other secondary metabolites

## Reactions
L-Methionine => S-Adenosyl-L-methionine. Orthophosphate + Diphosphate + S-Adenosyl-L-methionine <=> ATP + L-Methionine + H2O (R00177, EC 2.5.1.6). Catalysed by S-adenosylmethionine synthetase: metK (CTZ24_12380).
cis-beta-D-Glucosyl-2-hydroxycinnamate => cis-2-Hydroxycinnamate. cis-beta-D-Glucosyl-2-hydroxycinnamate + H2O <=> cis-2-Hydroxycinnamate + D-Glucose (R04998, EC 3.2.1.21). Catalysed by beta-glucosidase: CTZ24_06180, CTZ24_21300.
3-Dehydroshikimate => 3,5-Dehydroshikimate. 3-Dehydroshikimate + NADP+ <=> 3,5-Dehydroshikimate + NADPH + H+ (R12885, EC 1.1.1.25). Catalysed by shikimate dehydrogenase: CTZ24_18345, CTZ24_26075.
